Oxidative Phosphorylation in Clostridium kluyveri DSM 555
Subsystem of EMBL GEMs Clostridium kluyveri DSM 555, a genome-scale metabolic model of Clostridium kluyveri DSM 555. It holds 3 reactions and 3 genes.
The model file names no subsystems; reactions are grouped by the subsystem or pathway that their identifiers have in BiGG, VMH, KEGG or MetaCyc, so a group may be only a fragment of its pathway.

- ATP [cytosol] + H2O [cytosol] + Calcium [extracellular space] => ADP [cytosol] + Calcium [cytosol] + H+ [cytosol] + Phosphate [cytosol]. Calcium transport via ABC system (EC 3.6.3.8), encoded by WP_012101362.1.
- 2 H+ [cytosol] + Menaquinol 8 [cytosol] + Nitrate [cytosol] => H2O [cytosol] + Menaquinone 8 [cytosol] + Nitrite [cytosol] + 2 H+ [extracellular space]. Nitrate reductase (Menaquinol-8), no gene assigned.
- H+ + NADPH + Oxidized thioredoxin => NADP+ + Reduced thioredoxin in the cytosol. Thioredoxin reductase (NADPH) (EC 1.8.1.9), encoded by WP_011988880.1 or WP_011988931.1.

Genes: WP_012101362.1, WP_011988880.1, WP_011988931.1